Isopentenyl diphosphate biosynthesis via mevalonate pathway in Enhydra lutris kenyoni

Class: Isoprenoid biosynthesis. Proteins placed by automatic annotation (unreviewed entries).

Sub-pathway: isopentenyl diphosphate from (R)-mevalonate
Step 1 of 3: mevalonate kinase (EC 2.7.1.36). Genes: LOC111156447 (A0A2Y9KIY8)
  (R)-mevalonate + ATP = (R)-5-phosphomevalonate + ADP + H(+) [RHEA:17065]
Step 2 of 3: phosphomevalonate kinase (EC 2.7.4.2). Genes: LOC111138917 (A0A2Y9IHF4)
  (R)-5-phosphomevalonate + ATP = (R)-5-diphosphomevalonate + ADP [RHEA:16341]
